XMP biosynthesis via de novo pathway in Pontibacillus marinus BH030004 = DSM 16465

Class: Purine metabolism. Proteins placed by automatic annotation (unreviewed entries).

Sub-pathway: XMP from IMP
Step 1 of 1: IMP dehydrogenase (EC 1.1.1.205). Genes: guaB (N783_10730, A0A0A5HTN1)
  IMP + NAD(+) + H2O = XMP + NADH + H(+) [RHEA:11708]
